One subsystem of AGORA2 Scardovia wiggsiae F0424, a genome-scale metabolic model of Scardovia wiggsiae F0424, version 2.01: 17 reactions and 18 genes.

1. alcohol dehydrogenase (ethanol), EC 1.1.1.1, 1.1.1.71
   Ethanol + NAD+ ⇌ Acetaldehyde + H+ + NADH  (cytosol)
   Genes: HMPREF9156_RS0105130 or HMPREF9156_RS0104335 or HMPREF9156_RS0105125

2. Enolase, EC 4.2.1.11
   D-Glycerate 2-phosphate ⇌ H2O + Phosphoenolpyruvate  (cytosol)
   Genes: HMPREF9156_RS0103460

3. Pyruvate Kinase, EC 2.7.1.40
   ADP + H+ + Phosphoenolpyruvate → ATP + Pyruvate  (cytosol)
   Genes: HMPREF9156_RS0103300

4. L-Lactate Dehydrogenase, EC 1.1.1.27
   L-lactate + NAD+ ⇌ H+ + NADH + Pyruvate  (cytosol)
   Genes: HMPREF9156_RS0101430

5. glucose-1-phosphate adenylyltransferase, EC 2.7.7.27
   ATP + D-Glucose 1-phosphate + H+ → ADP alpha-D-glucoside(2-) + Diphosphate  (cytosol)
   Genes: unknown gene and HMPREF9156_RS0103010

6. Hexokinase (D-Glucose:ATP), EC 2.7.1.1, 2.7.1.2
   ATP + D-glucose → ADP + D-Glucose 6-phosphate + H+  (cytosol)

7. alpha-D-Glucose 6-phosphate ketol-isomerase, EC 5.3.1.9
   D-Glucose 6-phosphate ⇌ beta-D-glucose 6-phosphate  (cytosol)
   Genes: HMPREF9156_RS0106180

8. beta-D-Glucose 6-phosphate ketol-isomerase, EC 5.3.1.9
   beta-D-glucose 6-phosphate ⇌ D-Fructose 6-phosphate  (cytosol)
   Genes: HMPREF9156_RS0106180

9. Phosphofructokinase, EC 2.7.1.11
   ATP + D-Fructose 6-phosphate → ADP + D-Fructose 1,6-bisphosphate + H+  (cytosol)

10. Fructose-Bisphosphate Aldolase, EC 4.1.2.13
   D-Fructose 1,6-bisphosphate ⇌ Dihydroxyacetone phosphate + Glyceraldehyde 3-phosphate  (cytosol)
   Genes: HMPREF9156_RS0106715

11. Triose-Phosphate Isomerase, EC 5.3.1.1
   Dihydroxyacetone phosphate ⇌ Glyceraldehyde 3-phosphate  (cytosol)
   Genes: HMPREF9156_RS0102800

12. Glyceraldehyde-3-Phosphate Dehydrogenase, EC 1.2.1.12, 1.2.1.59
   Glyceraldehyde 3-phosphate + NAD+ + phosphate ⇌ 3-Phospho-D-glyceroyl phosphate + H+ + NADH  (cytosol)
   Genes: HMPREF9156_RS0101965

13. Phosphoglycerate Kinase, EC 2.7.2.3
   3-Phospho-D-glycerate + ATP ⇌ 3-Phospho-D-glyceroyl phosphate + ADP  (cytosol)
   Genes: HMPREF9156_RS0102805

14. Glucose-6-Phosphate Isomerase, EC 5.3.1.9
   D-Glucose 6-phosphate ⇌ D-Fructose 6-phosphate  (cytosol)
   Genes: HMPREF9156_RS0106180

15. Phosphoglucomutase, EC 5.4.2.2, 5.4.2.5, 5.4.2.8
   D-Glucose 1-phosphate ⇌ D-Glucose 6-phosphate  (cytosol)
   Genes: HMPREF9156_RS0104195 or HMPREF9156_RS0103380

16. pyruvate dehydrogenase (dihydrolipoamide dehydrogenase), EC 1.8.1.4
   dihydrolipoamide + NAD+ → H+ + lipoamide + NADH  (cytosol)
   Genes: HMPREF9156_RS0103515 or HMPREF9156_RS0100430

17. Phosphoglycerate Mutase, EC 5.4.2.1, 5.4.2.11, 5.4.2.12
   D-Glycerate 2-phosphate ⇌ 3-Phospho-D-glycerate  (cytosol)
   Genes: HMPREF9156_RS0103950 or HMPREF9156_RS0101535

Subsystem: Glycolysis/gluconeogenesis